MapMan bin: RNA processing > RNA modification > N6-threonylcarbamoylation > mitochondrial tRNA threonylcarbamoyl transferase
Species: Tripterygium wilfordii
Database: MapMan bin assignment (PLAZA 5.0)
Identifier: 16.5.2.3
Parent bin: RNA processing > RNA modification > N6-threonylcarbamoylation

Genes assigned to this bin (1):
- TWI14G0369
